KBase model GCF_001705175.1: Lysine degradation
Organism: Flavobacterium anhuiense
4 reactions and 4 genes.
The model file names no subsystems; reactions are grouped by the subsystem or pathway that their identifiers have in BiGG, VMH, KEGG or MetaCyc, so a group may be only a fragment of its pathway.

1. N6-(L-1,3-Dicarboxypropyl)-L-lysine:NADP+ oxidoreductase (L-lysine-forming), EC 1.5.1.8
   H2O + NADP + Saccharopine ⇌ NADPH + 2-Oxoglutarate + L-Lysine + H+  (cytosol)
   Genes: BB050_RS13875

2. 6-Amino-2-oxohexanoate cyclation
   2-Oxo-6-aminocaproate → H2O + H+ + delta1-Piperideine-2-carboxylate  (cytosol)

3. Butanoyl-CoA:(acceptor) 2,3-oxidoreductase, EC 1.3.1.44, 1.3.8.1
   NADH + H+ + Crotonyl-CoA → NAD + Butyryl-CoA  (cytosol)
   Genes: BB050_RS03275 or (BB050_RS14030 and BB050_RS10190)

4. N6-(L-1,3-Dicarboxypropyl)-L-lysine:NAD+ oxidoreductase, EC 1.5.1.9
   H2O + NAD + Saccharopine ⇌ NADH + L-Glutamate + H+ + 2-Aminoadipate 6-semialdehyde  (cytosol)
   Genes: BB050_RS13875